A KEGG organism pathway
Organism: Lachnoanaerobaculum gingivalis (Prokaryotes > Bacteria > Clostridia > Lachnoanaerobaculum)
Derived from the reference map by orthology, which does not show that the pathway is active here.

Reaction sequence 1
1. alpha-D-Glucose => alpha-D-Glucose 6-phosphate. ATP + alpha-D-Glucose <=> ADP + alpha-D-Glucose 6-phosphate (R01786, EC 2.7.1.2). Catalysed by glucokinase: QJR73_14385.
2. alpha-D-Glucose 6-phosphate <=> D-Fructose 6-phosphate (R13199, EC 5.3.1.9). Catalysed by glucose-6-phosphate isomerase: QJR73_14365.
3. D-Fructose 6-phosphate => D-Fructose 1,6-bisphosphate. ATP + D-Fructose 6-phosphate <=> ADP + D-Fructose 1,6-bisphosphate (R00756, EC 2.7.1.11). Catalysed by 6-phosphofructokinase 1: pfkA (QJR73_12870); ATP-dependent phosphofructokinase / diphosphate-dependent phosphofructokinase: QJR73_08085, QJR73_13980.
4. D-Fructose 1,6-bisphosphate <=> Glycerone phosphate + D-Glyceraldehyde 3-phosphate (R01068, EC 4.1.2.13). Catalysed by fructose-bisphosphate aldolase, class II: fba (QJR73_05230), QJR73_11205, QJR73_11695.
5. Glycerone phosphate <=> D-Glyceraldehyde 3-phosphate. D-Glyceraldehyde 3-phosphate <=> Glycerone phosphate (R01015, EC 5.3.1.1). Catalysed by triosephosphate isomerase (TIM): tpiA (QJR73_13205).
6. D-Glyceraldehyde 3-phosphate <=> 3-Phospho-D-glyceroyl phosphate. D-Glyceraldehyde 3-phosphate + Orthophosphate + NAD+ <=> 3-Phospho-D-glyceroyl phosphate + NADH + H+ (R01061, EC 1.2.1.12). Catalysed by glyceraldehyde 3-phosphate dehydrogenase (phosphorylating): gap (QJR73_13215).
7. 3-Phospho-D-glyceroyl phosphate <=> 3-Phospho-D-glycerate. ATP + 3-Phospho-D-glycerate <=> ADP + 3-Phospho-D-glyceroyl phosphate (R01512, EC 2.7.2.3). Catalysed by phosphoglycerate kinase: QJR73_13210.
8. 3-Phospho-D-glycerate <=> 2-Phospho-D-glycerate. 2-Phospho-D-glycerate <=> 3-Phospho-D-glycerate (R01518, EC 5.4.2.12). Catalysed by 2,3-bisphosphoglycerate-independent phosphoglycerate mutase: gpmI (QJR73_09985); 2,3-bisphosphoglycerate-independent phosphoglycerate mutase: QJR73_09390.
9. 2-Phospho-D-glycerate <=> Phosphoenolpyruvate. 2-Phospho-D-glycerate <=> Phosphoenolpyruvate + H2O (R00658, EC 4.2.1.11). Catalysed by enolase 1/2/3: eno (QJR73_03620).
10. Phosphoenolpyruvate => Pyruvate. ATP + Pyruvate <=> ADP + Phosphoenolpyruvate (R00200, EC 2.7.1.40). Catalysed by pyruvate kinase: pyk (QJR73_12240).

Reaction sequence 2
1. Oxaloacetate => Phosphoenolpyruvate. ATP + Oxaloacetate <=> ADP + Phosphoenolpyruvate + CO2 (R00341, EC 4.1.1.49). Catalysed by phosphoenolpyruvate carboxykinase (ATP): pckA (QJR73_09550).
2. Phosphoenolpyruvate <=> 2-Phospho-D-glycerate. Reaction R00658 (eno), as in step 9 of reaction sequence 1.
3. 2-Phospho-D-glycerate <=> 3-Phospho-D-glycerate. Reaction R01518 (gpmI, QJR73_09390), as in step 8 of reaction sequence 1.
4. 3-Phospho-D-glycerate <=> 3-Phospho-D-glyceroyl phosphate. Reaction R01512 (QJR73_13210), as in step 7 of reaction sequence 1.
5. 3-Phospho-D-glyceroyl phosphate <=> D-Glyceraldehyde 3-phosphate. Reaction R01061 (gap), as in step 6 of reaction sequence 1.
6. D-Glyceraldehyde 3-phosphate <=> Glycerone phosphate. Reaction R01015 (tpiA), as in step 5 of reaction sequence 1.
7. Glycerone phosphate + D-Glyceraldehyde 3-phosphate <=> D-Fructose 1,6-bisphosphate. Reaction R01068 (fba, QJR73_11205, QJR73_11695), as in step 4 of reaction sequence 1.
8. D-Fructose 1,6-bisphosphate => D-Fructose 6-phosphate. D-Fructose 1,6-bisphosphate + H2O <=> D-Fructose 6-phosphate + Orthophosphate (R00762, EC 3.1.3.11). Catalysed by fructose-1,6-bisphosphatase III: QJR73_05300.

Further reactions
Pyruvate <=> Acetyl-CoA. 2 Reduced ferredoxin + Acetyl-CoA + CO2 + 2 H+ <=> 2 Oxidized ferredoxin + Pyruvate + CoA (R01196, EC 1.2.7.1). Catalysed by pyruvate-ferredoxin/flavodoxin oxidoreductase: nifJ (QJR73_05325).
alpha-D-Glucose <=> beta-D-Glucose (R01602, EC 5.1.3.3). Catalysed by aldose 1-epimerase: QJR73_05275.
beta-D-Glucose => beta-D-Glucose 6-phosphate. ATP + beta-D-Glucose <=> ADP + beta-D-Glucose 6-phosphate (R01600, EC 2.7.1.2). Catalysed by glucokinase: QJR73_14385.
alpha-D-Glucose 6-phosphate <=> beta-D-Glucose 6-phosphate (R02739, EC 5.3.1.9). Catalysed by glucose-6-phosphate isomerase: QJR73_14365.
alpha-D-Glucose 6-phosphate <=> beta-D-Fructose 6-phosphate (R02740, EC 5.3.1.9). Catalysed by glucose-6-phosphate isomerase: QJR73_14365.
D-Fructose 6-phosphate <=> D-Fructose 1,6-bisphosphate. Diphosphate + D-Fructose 6-phosphate <=> Orthophosphate + D-Fructose 1,6-bisphosphate (R00764, EC 2.7.1.90). Catalysed by ATP-dependent phosphofructokinase / diphosphate-dependent phosphofructokinase: QJR73_08085, QJR73_13980.
Pyruvate <=> Phosphoenolpyruvate. ATP + Pyruvate + H2O <=> AMP + Phosphoenolpyruvate + Orthophosphate (R00199, EC 2.7.9.2). Catalysed by pyruvate, water dikinase: QJR73_00270.
Pyruvate <=> Phosphoenolpyruvate. ATP + Pyruvate + Orthophosphate <=> AMP + Phosphoenolpyruvate + Diphosphate (R00206, EC 2.7.9.1). Catalysed by pyruvate, orthophosphate dikinase: ppdK (QJR73_09335).
Acetaldehyde <=> Acetate. Acetaldehyde + NAD+ + H2O <=> Acetate + NADH + H+ (R00710, EC 1.2.1.3). Catalysed by aldehyde dehydrogenase (NAD+): QJR73_00975, QJR73_04960.
(S)-Lactate <=> Pyruvate. (S)-Lactate + NAD+ <=> Pyruvate + NADH + H+ (R00703, EC 1.1.1.27). Catalysed by L-lactate dehydrogenase: QJR73_02565.
Ethanol <=> Acetaldehyde. Ethanol + NAD+ <=> Acetaldehyde + NADH + H+ (R00754, EC 1.1.1.1). Catalysed by acetaldehyde dehydrogenase / alcohol dehydrogenase: adhE (QJR73_09900).
D-Glucose 1-phosphate <=> alpha-D-Glucose 6-phosphate (R00959, EC 5.4.2.2). Catalysed by phosphoglucomutase: QJR73_03735.
Salicin 6-phosphate => beta-D-Glucose 6-phosphate. Salicin 6-phosphate + H2O <=> Salicyl alcohol + beta-D-Glucose 6-phosphate (R05134, EC 3.2.1.86). Catalysed by 6-phospho-beta-glucosidase: QJR73_07395.
Arbutin 6-phosphate => beta-D-Glucose 6-phosphate. Arbutin 6-phosphate + H2O <=> Hydroquinone + beta-D-Glucose 6-phosphate (R05133, EC 3.2.1.86). Catalysed by 6-phospho-beta-glucosidase: QJR73_07395.

The pathway described above: Glycolysis / Gluconeogenesis - Lachnoanaerobaculum gingivalis
KEGG pathway lgg00010
Class: Metabolism > Carbohydrate metabolism

Modules complete in this genome
Glycolysis, core module involving three-carbon compounds (M00002)
Gluconeogenesis, oxaloacetate => fructose-6P (M00003)
Glycolysis (Embden-Meyerhof pathway), glucose => pyruvate (M00001)
Pyruvate oxidation, pyruvate => acetyl-CoA (M00307)
